A KEGG organism pathway
Organism: Nomascus leucogenys (northern white-cheeked gibbon) (Eukaryotes > Animals > Mammals > Primates)
Genes are placed on KEGG's reference pathway by orthology. The organism may not use every step.

Interactions and regulation (reference wiring, genes placed by orthology)
- Key: -> activation, -| inhibition, => induced expression, =| repressed expression, --- binding, -+- dissociation, ..> indirect effect, -/- lost interaction, ... state change.
- Thromboxane A2 -> TBXA2R
- TBXA2R -> GNA13; GNAQ
- GNA13 -> ARHGEF1/ARHGEF12
- ARHGEF1/ARHGEF12 -> RHOA
- RHOA -> ROCK1/ROCK2
- ROCK1/ROCK2 -> PPP1CB group (PPP1CB, PPP1CA, PPP1CC, PPP1R12A) (phosphorylation)
- PPP1CB group -> MYL12B/MYL12A (dephosphorylation)
- GNAQ -> PLCB1 group (PLCB1, PLCB4, PLCB3, PLCB2)
- PLCB1 group -> D-myo-Inositol 1,4,5-trisphosphate; Diacylglycerol
- D-myo-Inositol 1,4,5-trisphosphate -> ITPR1/ITPR2/ITPR3
- Diacylglycerol -> PRKCZ/PRKCI; RASGRP1/RASGRP2
- RASGRP1/RASGRP2 -> RAP1A/RAP1B
- RASGRP1/RASGRP2 -> PLA2G4C group (PLA2G4C, PLA2G4A, PLA2G4E, PLA2G4D, PLA2G4F, 100591987 [PLA2G4]) (indirect effect)
- RAP1A/RAP1B -> APBB1IP
- APBB1IP -> TLN1/TLN2
- TLN1/TLN2 -> ITGA2B/ITGB3
- ITGA2B/ITGB3 -> GNA13
- ITGA2B/ITGB3 --- FGA/FGB/FGG
- GNA13 -> SRC
- SRC -> ARHGAP35 (phosphorylation)
- SRC -> FCGR2A
- ARHGAP35 -| RHOA
- FCGR2A -> SYK
- SYK -> PLCG2
- PLCG2 -> D-myo-Inositol 1,4,5-trisphosphate; Diacylglycerol
- PLA2G4C group -> Arachidonate
- PRKCZ/PRKCI -> RAP1A/RAP1B
- F2 -> F2R/F2RL3
- F2R/F2RL3 -> GNA13; GNAQ
- ATP -> P2RX1
- STIM1 -> ORAI1 (indirect effect)
- ADP -> P2RX1; P2RY1; P2RY12
- P2RY1 -> GNAQ
- P2RY12 -> GNAI3/GNAI2/GNAI1
- GNAI3/GNAI2/GNAI1 -> PIK3CG/PIK3R6/PIK3R5
- GNAI3/GNAI2/GNAI1 -| ADCY1 group (ADCY1, ADCY2, ADCY3, ADCY4, ADCY5, ADCY6, ADCY7, ADCY8, ADCY9)
- ADCY1 group -> 3',5'-Cyclic AMP
- 3',5'-Cyclic AMP -| ITPR1/ITPR2/ITPR3
- 3',5'-Cyclic AMP -> PRKACA/PRKACB/PRKACG
- PRKACA/PRKACB/PRKACG -> VASP (phosphorylation)
- VASP -> ACTG1/ACTB
- ACTG1/ACTB -> ITGA2B/ITGB3
- Calcium cation -> MYLK2 group (MYLK2, MYLK, MYLK4, MYLK3, 100604194 [MYLK]); RASGRP1/RASGRP2
- MYLK2 group -> MYL12B/MYL12A (phosphorylation)
- FERMT3 -> ITGA2B/ITGB3
- COL1A2/COL1A1/COL3A1 -> GP6; ITGA2/ITGB1
- GP6 --- LYN; FYN; FCER1G
- FCER1G --- SYK
- FCER1G -> PIK3CD group (PIK3CD, PIK3CB, PIK3CA, PIK3R3, PIK3R2, PIK3R1)
- PIK3CD group -> the complex of LCP2 + BTK + PLCG2; AKT1/AKT2/AKT3 (indirect effect)
- AKT1/AKT2/AKT3 -> NOS3 (phosphorylation)
- NOS3 -> Nitric oxide
- Nitric oxide -> GUCY1A1 group (GUCY1A1, GUCY1A2, GUCY1B1, 100600502 [GUCY1B])
- GUCY1A1 group -> 3',5'-Cyclic GMP
- 3',5'-Cyclic GMP -> PRKG1/PRKG2
- PRKG1/PRKG2 -> MAPK11/MAPK13/MAPK14
- MAPK11/MAPK13/MAPK14 -> MAPK3/MAPK1
- MAPK3/MAPK1 -> PLA2G4C group (indirect effect)
- FYN -> FCER1G (phosphorylation)
- LYN -> FCER1G (phosphorylation)
- ITGA2/ITGB1 -> PIK3CD group
- Prostaglandin I2 -> PTGIR
- PTGIR -> GNAS/115830355 [GNAS]
- GNAS/115830355 [GNAS] -> ADCY1 group
- Phosphatidylinositol-3,4,5-trisphosphate -> RASGRP1/RASGRP2; AKT1/AKT2/AKT3
- ADAMTS13 -| VWF
- VWF -> the complex of GP1BA + GP1BB + GP9 + GP5
- the complex of GP1BA + GP1BB + GP9 + GP5 --- LYN
- the complex of GP1BA + GP1BB + GP9 + GP5 -> PIK3CD group
- PTGS1 -> Prostaglandin H2; Prostaglandin G2
- TBXAS1 -> Thromboxane A2

Genes
- PTGS1 (100585600): prostaglandin G/H synthase 1 isoform X1 [K00509; EC 1.14.99.1]
- MYLK2 (100585981): myosin light chain kinase 2, skeletal/cardiac muscle [K00907; EC 2.7.11.18]
- MYLK (100591151): myosin light chain kinase, smooth muscle isoform X1 [K00907; EC 2.7.11.18]
- MYLK4 (100594745): myosin light chain kinase family member 4 [K00907; EC 2.7.11.18]
- 100604194: LOW QUALITY PROTEIN: myosin light chain kinase 3 [K00907; EC 2.7.11.18]
- MYLK3 (115831086): myosin light chain kinase 3 isoform X1 [K00907; EC 2.7.11.18]
- PIK3CD (100580872): phosphatidylinositol 4,5-bisphosphate 3-kinase catalytic subunit delta isoform isoform X1 [K00922; EC 2.7.1.153]
- PIK3CB (100584384): phosphatidylinositol 4,5-bisphosphate 3-kinase catalytic subunit beta isoform isoform X1 [K00922; EC 2.7.1.153]
- PIK3CA (100588218): phosphatidylinositol 4,5-bisphosphate 3-kinase catalytic subunit alpha isoform [K00922; EC 2.7.1.153]
- F2 (100595467): prothrombin [K01313; EC 3.4.21.5]
- TBXAS1 (100580072): thromboxane-A synthase isoform X2 [K01832; EC 5.3.99.5]
- PIK3R3 (100591270): phosphatidylinositol 3-kinase regulatory subunit gamma isoform X1 [K02649]
- PIK3R2 (100599301): phosphatidylinositol 3-kinase regulatory subunit beta [K02649]
- PIK3R1 (100605788): phosphatidylinositol 3-kinase regulatory subunit alpha isoform X1 [K02649]
- VWF (100580759): von Willebrand factor [K03900]
- FGA (100607544): fibrinogen alpha chain [K03903]
- FGB (100606953): fibrinogen beta chain isoform X1 [K03904]
- FGG (100579325): fibrinogen gamma chain isoform X1 [K03905]
- F2R (100607663): proteinase-activated receptor 1 [K03914]
- F2RL3 (100597937): proteinase-activated receptor 4 [K04236]
- PTGIR (100585113): prostacyclin receptor [K04263]
- TBXA2R (100586781): thromboxane A2 receptor [K04264]
- P2RY1 (100585436): P2Y purinoceptor 1 [K04270]
- P2RY12 (100581100): P2Y purinoceptor 12 [K04298]
- PRKACA (100579779): cAMP-dependent protein kinase catalytic subunit alpha [K04345; EC 2.7.11.11]
- PRKACB (100583577): cAMP-dependent protein kinase catalytic subunit beta isoform X8 [K04345; EC 2.7.11.11]
- PRKACG (100607741): LOW QUALITY PROTEIN: cAMP-dependent protein kinase catalytic subunit gamma [K04345; EC 2.7.11.11]
- RASGRP1 (100584529): RAS guanyl-releasing protein 1 [K04350]
- RAP1A (100603891): ras-related protein Rap-1A [K04353]
- MAPK3 (100584480): mitogen-activated protein kinase 3 [K04371; EC 2.7.11.24]
- MAPK1 (100600574): mitogen-activated protein kinase 1 [K04371; EC 2.7.11.24]
- MAPK11 (100580599): mitogen-activated protein kinase 11 isoform X5 [K04441; EC 2.7.11.24]
- MAPK13 (100595369): mitogen-activated protein kinase 13 isoform X2 [K04441; EC 2.7.11.24]
- MAPK14 (100600225): mitogen-activated protein kinase 14 isoform X1 [K04441; EC 2.7.11.24]
- AKT1 (100587109): RAC-alpha serine/threonine-protein kinase [K04456; EC 2.7.11.1]
- AKT2 (100587864): RAC-beta serine/threonine-protein kinase isoform X1 [K04456; EC 2.7.11.1]
- AKT3 (100604331): RAC-gamma serine/threonine-protein kinase isoform X1 [K04456; EC 2.7.11.1]
- RHOA (100607291): transforming protein RhoA [K04513]
- ROCK1 (100586590): rho-associated protein kinase 1 [K04514; EC 2.7.11.39]
- GNAI3 (100583621): guanine nucleotide-binding protein G(i) subunit alpha [K04630]
- GNAI2 (100588993): guanine nucleotide-binding protein G(i) subunit alpha-2 isoform X1 [K04630]
- GNAI1 (100604896): guanine nucleotide-binding protein G(i) subunit alpha-1 isoform X2 [K04630]
- GNAS (101176289): guanine nucleotide-binding protein G(s) subunit alpha isoform X7 [K04632]
- 115830355: neuroendocrine secretory protein 55 [K04632]
- GNAQ (100594473): guanine nucleotide-binding protein G(q) subunit alpha [K04634]
- GNA13 (100589821): guanine nucleotide-binding protein subunit alpha-13 [K04639]
- ITPR1 (100587159): inositol 1,4,5-trisphosphate receptor type 1 isoform X1 [K04958]
- ITPR2 (100599135): inositol 1,4,5-trisphosphate receptor type 2 isoform X2 [K04959]
- ITPR3 (100585914): inositol 1,4,5-trisphosphate receptor type 3 [K04960]
- P2RX1 (100595361): P2X purinoceptor 1 [K05215]
- ACTG1 (100598167): actin, cytoplasmic 2 [K05692]
- ACTB (100598411): actin, cytoplasmic 1 [K05692]
- FYN (100585303): tyrosine-protein kinase Fyn isoform X1 [K05703; EC 2.7.10.2]
- SRC (100602214): proto-oncogene tyrosine-protein kinase Src isoform X1 [K05704; EC 2.7.10.2]
- ITGB1 (100595108): integrin beta-1 [K05719]
- ARHGAP35 (100587473): glucocorticoid receptor DNA-binding factor 1 [K05732]
- LYN (100593961): tyrosine-protein kinase Lyn isoform X2 [K05854; EC 2.7.10.2]
- SYK (100590261): tyrosine-protein kinase SYK [K05855; EC 2.7.10.2]
- PLCB1 (100597115): 1-phosphatidylinositol 4,5-bisphosphate phosphodiesterase beta-1 isoform X1 [K05858; EC 3.1.4.11]
- PLCB4 (100600507): 1-phosphatidylinositol 4,5-bisphosphate phosphodiesterase beta-4 isoform X3 [K05858; EC 3.1.4.11]
- PLCB3 (100600865): 1-phosphatidylinositol 4,5-bisphosphate phosphodiesterase beta-3 [K05858; EC 3.1.4.11]
- PLCB2 (100606558): 1-phosphatidylinositol 4,5-bisphosphate phosphodiesterase beta-2 isoform X1 [K05858; EC 3.1.4.11]
- PLCG2 (100604145): 1-phosphatidylinositol 4,5-bisphosphate phosphodiesterase gamma-2 [K05859; EC 3.1.4.11]
- PRKCI (100599635): protein kinase C iota type isoform X1 [K06069; EC 2.7.11.13]
- COL1A2 (100595865): collagen alpha-2(I) chain [K06236]
- COL1A1 (100604090): collagen alpha-1(I) chain [K06236]
- GP5 (100606089): platelet glycoprotein V [K06260]
- GP1BA (100607555): platelet glycoprotein Ib alpha chain isoform X2 [K06261]
- GP1BB (100584242): LOW QUALITY PROTEIN: platelet glycoprotein Ib beta chain [K06262]
- GP9 (100589026): platelet glycoprotein IX [K06263]
- GP6 (100589603): platelet glycoprotein VI [K06264]
- PPP1CB (100587142): serine/threonine-protein phosphatase PP1-beta catalytic subunit [K06269; EC 3.1.3.16]
- PPP1CA (100603005): serine/threonine-protein phosphatase PP1-alpha catalytic subunit [K06269; EC 3.1.3.16]
- PPP1CC (100605408): serine/threonine-protein phosphatase PP1-gamma catalytic subunit isoform X1 [K06269; EC 3.1.3.16]
- PPP1R12A (100602476): protein phosphatase 1 regulatory subunit 12A isoform X1 [K06270]
- TLN1 (100592758): talin-1 isoform X1 [K06271]
- TLN2 (100597335): talin-2 isoform X1 [K06271]
- VASP (100597154): vasodilator-stimulated phosphoprotein isoform X1 [K06274]
- FCGR2A (101176530): low affinity immunoglobulin gamma Fc region receptor II-a [K06472]
- ITGA2B (100601385): integrin alpha-IIb [K06476]
- ITGA2 (100588661): integrin alpha-2 isoform X1 [K06481]
- ITGB3 (100593791): integrin beta-3 [K06493]
- LCP2 (100597449): lymphocyte cytosolic protein 2 [K07361]
- BTK (100594539): tyrosine-protein kinase BTK isoform X1 [K07370; EC 2.7.10.2]
- PRKG1 (100597697): cGMP-dependent protein kinase 1 isoform X1 [K07376; EC 2.7.11.12]
- ARHGEF12 (100602658): rho guanine nucleotide exchange factor 12 isoform X4 [K07532]
- RAP1B (100593411): ras-related protein Rap-1b [K07836]
- FCER1G (100605169): high affinity immunoglobulin epsilon receptor subunit gamma [K07983]
- ADCY1 (100595636): adenylate cyclase type 1 [K08041; EC 4.6.1.1]
- ADCY2 (100600367): adenylate cyclase type 2 [K08042; EC 4.6.1.1]
- ADCY3 (100586735): adenylate cyclase type 3 isoform X2 [K08043; EC 4.6.1.1]
- ADCY4 (100603282): adenylate cyclase type 4 isoform X1 [K08044; EC 4.6.1.1]
- ADCY5 (100580455): adenylate cyclase type 5 isoform X1 [K08045; EC 4.6.1.1]
- ADCY6 (100589304): adenylate cyclase type 6 [K08046; EC 4.6.1.1]
- ADCY7 (100587036): adenylate cyclase type 7 [K08047; EC 4.6.1.1]
- ADCY8 (100592592): adenylate cyclase type 8 isoform X1 [K08048; EC 4.6.1.1]
- ADCY9 (100599484): adenylate cyclase type 9 isoform X1 [K08049; EC 4.6.1.1]
- SNAP23 (100597992): synaptosomal-associated protein 23 [K08508]
- VAMP8 (100606235): vesicle-associated membrane protein 8 [K08512]
- ADAMTS13 (100580216): A disintegrin and metalloproteinase with thrombospondin motifs 13 [K08627; EC 3.4.24.87]
- GUCY1A1 (100581660): guanylate cyclase soluble subunit alpha-1 [K12318; EC 4.6.1.2]
- GUCY1A2 (100592351): guanylate cyclase soluble subunit alpha-2 [K12318; EC 4.6.1.2]
- GUCY1B1 (100583335): guanylate cyclase soluble subunit beta-1 isoform X2 [K12319; EC 4.6.1.2]
- 100600502: LOW QUALITY PROTEIN: guanylate cyclase soluble subunit beta-2-like [K12319; EC 4.6.1.2]
- ARHGEF1 (100581841): rho guanine nucleotide exchange factor 1 isoform X1 [K12330]
- RASGRP2 (100603817): RAS guanyl-releasing protein 2 [K12361]
- MYL12B (100585479): myosin regulatory light chain 12B [K12757]
- MYL12A (100586474): myosin regulatory light chain 12A isoform X1 [K12757]
- NOS3 (100592456): nitric oxide synthase, endothelial isoform X1 [K13242; EC 1.14.13.39]
- ORAI1 (100591849): calcium release-activated calcium channel protein 1 [K16056]
- STIM1 (100598722): stromal interaction molecule 1 isoform X2 [K16059]
- PLA2G4C (100587969): cytosolic phospholipase A2 gamma [K16342; EC 3.1.1.4]
- PLA2G4A (100591421): cytosolic phospholipase A2 [K16342; EC 3.1.1.4]
- 100591987: cytosolic phospholipase A2 beta isoform X1 [K16342; EC 3.1.1.4]
- PLA2G4E (100593220): cytosolic phospholipase A2 epsilon [K16342; EC 3.1.1.4]
- PLA2G4D (100593575): cytosolic phospholipase A2 delta [K16342; EC 3.1.1.4]
- PLA2G4F (100593907): cytosolic phospholipase A2 zeta [K16342; EC 3.1.1.4]
- FERMT3 (100597926): fermitin family homolog 3 [K17084]
- ROCK2 (100585294): rho-associated protein kinase 2 [K17388; EC 2.7.11.39]
- APBB1IP (100598478): amyloid beta A4 precursor protein-binding family B member 1-interacting protein [K17704]
- PRKCZ (100585698): protein kinase C zeta type isoform X1 [K18952; EC 2.7.11.13]
- PRKG2 (100584834): cGMP-dependent protein kinase 2 isoform X1 [K19477; EC 2.7.11.12]
- COL3A1 (100587191): collagen alpha-1(III) chain [K19720]
- PIK3CG (100586512): phosphatidylinositol 4,5-bisphosphate 3-kinase catalytic subunit gamma isoform [K21289; EC 2.7.1.153]
- PIK3R6 (100586095): phosphoinositide 3-kinase regulatory subunit 6 [K21290]
- PIK3R5 (100593257): phosphoinositide 3-kinase regulatory subunit 5 isoform X1 [K21290]

This pathway is Platelet activation - Nomascus leucogenys (northern white-cheeked gibbon).
KEGG pathway nle04611
Class: Organismal Systems > Immune system
